Translation factors in Sandaracinobacteroides saxicola M6

Genome GCF_014117445.1 (Alphaproteobacteria); 11 of 21 orthologous groups present.

- TufA, Translation elongation factor EF-Tu, a GTPase (COG0050): H3309_RS01290 (WP_182296794.1, 396 aa)
- Pth, Peptidyl-tRNA hydrolase (COG0193; EC 3.1.1.29): H3309_RS06340 (WP_182297900.1, 190 aa)
- PrfA, Protein chain release factor RF1 (COG0216): H3309_RS14580 (WP_182295518.1, 360 aa)
- Efp, Translation elongation factor P (EF-P)/translation initiation factor 5A (eIF-5A) (COG0231): H3309_RS12725 (WP_182295065.1, 187 aa)
- Tsf, Translation elongation factor EF-Ts (COG0264): H3309_RS05920 (WP_182297824.1, 308 aa)
- InfC, Translation initiation factor IF-3 (COG0290): H3309_RS00265 (WP_182296395.1, 179 aa)
- InfA, Translation initiation factor IF-1 (COG0361): H3309_RS16300 (WP_182296107.1, 72 aa)
- FusA, Translation elongation factor EF-G, a GTPase (COG0480): H3309_RS01285 (WP_182296792.1, 690 aa)
- InfB, Translation initiation factor IF-2, a GTPase (COG0532): H3309_RS11470 (WP_182294835.1, 849 aa)
- PrfB, Protein chain release factor PrfB (COG1186): H3309_RS00110 (WP_182296340.1, 140 aa), H3309_RS00210 (WP_182296379.1, 375 aa)
- PrfC, Peptide chain release factor RF-3 (COG4108): H3309_RS13170 (WP_182295142.1, 517 aa)
Not found in this genome: SUI1 (COG0023), SUI2 (COG1093), GCD2 (COG1184), eRF1 (COG1503), GCD7 (COG1601), TIF6 (COG1976), EFB1 (COG2092), SelB (COG3276), TEF1 (COG5256), GCD11 (COG5257)
